MapMan bin: Photosynthesis > photophosphorylation > linear electron flow > ferredoxin electron carrier activities > NADP-reduction-targeted ferredoxin (Fd)
Species: Vanilla planifolia
Database: MapMan bin assignment (PLAZA 5.0)
Identifier: 1.1.5.1.1
Parent bin: Photosynthesis > photophosphorylation > linear electron flow > ferredoxin electron carrier activities

Genes assigned to this bin (2):
- HPP92_004907
- HPP92_025136
